Thiamine diphosphate biosynthesis in Leucobacter chromiiresistens

Class: Cofactor biosynthesis. Proteins placed by automatic annotation (unreviewed entries).

Sub-pathway: thiamine diphosphate from thiamine phosphate
Step 1 of 1: thiamine-phosphate kinase (EC 2.7.4.16). Genes: thiL (NS354_02940, A0A147EQV8)
  thiamine phosphate + ATP = thiamine diphosphate + ADP [RHEA:15913]
